Organism: Silvimonas soli 17-6, genome GCF_030035605.1 (Betaproteobacteria); 1 of 17 orthologous groups of one pathway present.

- Ycf37, Photosystem I assembly protein Ycf37, contains TPR repeats (COG5714): N7220_RS02335 (WP_283149869.1, 356 aa)
Not found in this genome: PsaA (COG5701), PsaB (COG5702), PsaC (COG5703), PsaD (COG5704), PsaE (COG5705), PsaF (COG5706), PsaI (COG5707), PsaJ (COG5708), PsaK (COG5709), PsaL (COG5710), PsaM (COG5711), Ycf4 (COG5712), Ycf3 (COG5713), Ycf33 (COG5715), LHCA5 (COG5743), PsaX (COG5745)

Pathway or system: Photosystem I.
